Pathway: Pentose phosphate pathway - Salinimicrobium tongyeongense
KEGG pathway sahn00030
Organism: Salinimicrobium tongyeongense (Prokaryotes > Bacteria > Bacteroidota > Salinimicrobium)
Projected from a reference pathway through KEGG orthologs, so not all of it need apply to this organism.
Only part of this genome's gene assignments is listed here.
Class: Metabolism > Carbohydrate metabolism

The pentose phosphate pathway is a process of glucose turnover that produces NADPH as reducing equivalents and pentoses as essential parts of nucleotides. There are two different phases in the pathway. One is irreversible oxidative phase in which glucose-6P is converted to ribulose-5P by oxidative decarboxylation, and NADPH is generated. The other is reversible non-oxidative phase in which phosphorylated sugars are interconverted to generate xylulose-5P, ribulose-5P, and ribose-5P. Phosphoribosyl pyrophosphate (PRPP) formed from ribose-5P is an activated compound used in the biosynthesis of histidine and purine/pyrimidine nucleotides. This pathway map also shows the Entner-Doudoroff pathway where 6-P-gluconate is dehydrated and then cleaved into pyruvate and glyceraldehyde-3P.

Pentose phosphate pathway, non-oxidative phase, fructose-6P => ribose-5P (module M00007, complete in this genome)
Step 1: D-Fructose 6-phosphate + D-Glyceraldehyde 3-phosphate <=> D-Erythrose 4-phosphate + D-Xylulose 5-phosphate (R01067, EC 2.2.1.1). Catalysed by transketolase: JRG66_03580, JRG66_03585, JRG66_04175, JRG66_04180.
Step 2: D-Erythrose 4-phosphate + D-Fructose 6-phosphate <=> Sedoheptulose 7-phosphate + D-Glyceraldehyde 3-phosphate. Sedoheptulose 7-phosphate + D-Glyceraldehyde 3-phosphate <=> D-Erythrose 4-phosphate + D-Fructose 6-phosphate (R08575, EC 2.2.1.2). Catalysed by transaldolase: fsa (JRG66_04185), fsa (JRG66_15220).
Step 3: Sedoheptulose 7-phosphate + D-Glyceraldehyde 3-phosphate <=> D-Ribose 5-phosphate + D-Xylulose 5-phosphate (R01641, EC 2.2.1.1). Catalysed by transketolase: JRG66_03580, JRG66_03585, JRG66_04175, JRG66_04180.
Step 4: D-Xylulose 5-phosphate <=> D-Ribulose 5-phosphate. D-Ribulose 5-phosphate <=> D-Xylulose 5-phosphate (R01529, EC 5.1.3.1). Catalysed by ribulose-phosphate 3-epimerase: JRG66_03340.
Step 5: D-Ribulose 5-phosphate <=> D-Ribose 5-phosphate. D-Ribose 5-phosphate <=> D-Ribulose 5-phosphate (R01056, EC 5.3.1.6). Catalysed by ribose 5-phosphate isomerase B: rpiB (JRG66_07325).

Pentose phosphate pathway (Pentose phosphate cycle) (module M00004, partly present)
Step 1: beta-D-Glucose 6-phosphate => D-Glucono-1,5-lactone 6-phosphate. Reaction R02736 or R10907.
Step 2: D-Glucono-1,5-lactone 6-phosphate => 6-Phospho-D-gluconate. D-Glucono-1,5-lactone 6-phosphate + H2O <=> 6-Phospho-D-gluconate (R02035, EC 3.1.1.31). Catalysed by 6-phosphogluconolactonase: JRG66_14345.
Step 3: 6-Phospho-D-gluconate => D-Ribulose 5-phosphate. Reaction R01528 or R10221.
Step 4: D-Ribulose 5-phosphate <=> D-Xylulose 5-phosphate. Reaction R01529 (JRG66_03340), as in step 4 of module M00007.
Step 5: From the product of step 3: D-Ribulose 5-phosphate <=> D-Ribose 5-phosphate. Reaction R01056 (rpiB), as in step 5 of module M00007.
Step 6: D-Ribose 5-phosphate + D-Xylulose 5-phosphate <=> Sedoheptulose 7-phosphate + D-Glyceraldehyde 3-phosphate. Reaction R01641 (JRG66_03580, JRG66_03585, JRG66_04175, JRG66_04180), as in step 3 of module M00007.
Step 7: Sedoheptulose 7-phosphate + D-Glyceraldehyde 3-phosphate <=> D-Erythrose 4-phosphate + D-Fructose 6-phosphate. Reaction R08575 (fsa), as in step 2 of module M00007.
Step 8: D-Erythrose 4-phosphate + D-Xylulose 5-phosphate <=> D-Fructose 6-phosphate + D-Glyceraldehyde 3-phosphate. Reaction R01067 (JRG66_03580, JRG66_03585, JRG66_04175, JRG66_04180), as in step 1 of module M00007.
Step 9: D-Fructose 6-phosphate <=> alpha-D-Glucose 6-phosphate. alpha-D-Glucose 6-phosphate <=> D-Fructose 6-phosphate (R13199, EC 5.3.1.9). Catalysed by glucose-6-phosphate isomerase: pgi (JRG66_08360).
Step 10: alpha-D-Glucose 6-phosphate <=> beta-D-Glucose 6-phosphate (R02739, EC 5.3.1.9). Catalysed by glucose-6-phosphate isomerase: pgi.

Formaldehyde assimilation, ribulose monophosphate pathway (module M00345, partly present)
Step 1: D-Ribulose 5-phosphate + Formaldehyde <=> D-arabino-Hex-3-ulose 6-phosphate. Reaction R05338.
Step 2: D-arabino-Hex-3-ulose 6-phosphate <=> D-Fructose 6-phosphate. Reaction R05339.
Step 3: D-Fructose 6-phosphate => D-Fructose 1,6-bisphosphate. ATP + D-Fructose 6-phosphate <=> ADP + D-Fructose 1,6-bisphosphate (R00756, EC 2.7.1.11). Catalysed by 6-phosphofructokinase 1: pfkA (JRG66_00375); 6-phosphofructokinase 2: JRG66_12145.
Step 4: D-Fructose 1,6-bisphosphate <=> D-Glyceraldehyde 3-phosphate. D-Fructose 1,6-bisphosphate <=> Glycerone phosphate + D-Glyceraldehyde 3-phosphate (R01068, EC 4.1.2.13). Catalysed by fructose-bisphosphate aldolase, class II: JRG66_00455, fbaA (JRG66_03305); fructose-bisphosphate aldolase, class I: JRG66_01900.

Further reactions
  2-Dehydro-3-deoxy-6-phospho-D-gluconate <=> D-Glyceraldehyde 3-phosphate + Pyruvate (R05605, EC 4.1.2.14). Catalysed by 2-dehydro-3-deoxyphosphogluconate aldolase / (4S)-4-hydroxy-2-oxoglutarate aldolase: JRG66_03075.
  D-Ribose 5-phosphate <=> 5-Phospho-alpha-D-ribose 1-diphosphate. ATP + D-Ribose 5-phosphate <=> AMP + 5-Phospho-alpha-D-ribose 1-diphosphate (R01049, EC 2.7.6.1). Catalysed by ribose-phosphate pyrophosphokinase: JRG66_02600, JRG66_06480.
  2-Dehydro-3-deoxy-D-gluconate => 2-Dehydro-3-deoxy-6-phospho-D-gluconate. ATP + 2-Dehydro-3-deoxy-D-gluconate <=> ADP + 2-Dehydro-3-deoxy-6-phospho-D-gluconate (R01541, EC 2.7.1.45). Catalysed by 2-dehydro-3-deoxygluconokinase: JRG66_03080.
  D-Glyceraldehyde 3-phosphate => 3-Phospho-D-glycerate. D-Glyceraldehyde 3-phosphate + NADP+ + H2O <=> 3-Phospho-D-glycerate + NADPH + H+ (R01058, EC 1.2.1.9). Catalysed by glyceraldehyde-3-phosphate dehydrogenase (NADP+): JRG66_09780.
  D-Fructose 1,6-bisphosphate => D-Fructose 6-phosphate. D-Fructose 1,6-bisphosphate + H2O <=> D-Fructose 6-phosphate + Orthophosphate (R00762, EC 3.1.3.11). Catalysed by fructose-1,6-bisphosphatase I: fbp (JRG66_06375).
  alpha-D-Glucose 6-phosphate <=> beta-D-Fructose 6-phosphate (R02740, EC 5.3.1.9). Catalysed by glucose-6-phosphate isomerase: pgi.
  D-Glucono-1,5-lactone => D-Gluconic acid. D-Glucono-1,5-lactone + H2O <=> D-Gluconic acid (R01519, EC 3.1.1.17). Catalysed by gluconolactonase: JRG66_11055.
  2-Deoxy-D-ribose 5-phosphate <=> D-Glyceraldehyde 3-phosphate. 2-Deoxy-D-ribose 5-phosphate <=> D-Glyceraldehyde 3-phosphate + Acetaldehyde (R01066, EC 4.1.2.4). Catalysed by deoxyribose-phosphate aldolase: deoC (JRG66_00685).

Modules complete in this genome
  PRPP biosynthesis, ribose-5P => PRPP (M00005)
  Pentose phosphate pathway, non-oxidative phase, fructose-6P => ribose-5P (M00007)
